A KEGG organism pathway
Organism: Candidatus Riesia sp. GBBU (Prokaryotes > Bacteria > Enterobacteria > Riesia)
Derived from the reference map by orthology, which does not show that the pathway is active here.
Only part of this genome's gene assignments is listed here.

[Reactions]
L-Selenomethionine => Selenomethionyl-tRNA(Met). ATP + L-Selenomethionine + tRNA(Met) <=> AMP + Diphosphate + Selenomethionyl-tRNA(Met) (R04773, EC 6.1.1.10). Catalysed by methionyl-tRNA synthetase: AOQ88_02145, AOQ88_02305.

Name of this pathway: Selenocompound metabolism - Candidatus Riesia sp. GBBU
KEGG pathway rig00450
Class: Metabolism > Metabolism of other amino acids
